Enterobactin biosynthesis in Bordetella ansorpii

Class: Siderophore biosynthesis. Proteins placed by automatic annotation (unreviewed entries).

Member. Genes: SAMEA3906486_03269 (A0A157SKK4)
  apo-[peptidyl-carrier protein] + CoA = holo-[peptidyl-carrier protein] + adenosine 3',5'-bisphosphate + H(+) [RHEA:46228]
  apo-[aryl-carrier protein] + CoA = holo-[aryl-carrier protein] + adenosine 3',5'-bisphosphate + H(+) [RHEA:48404]
